A KEGG organism pathway
Organism: Ignavibacterium album (Prokaryotes > Bacteria > Ignavibacteriota > Ignavibacterium)
Genes are placed on KEGG's reference pathway by orthology. The organism may not use every step.

[Reaction sequence 1]
(1) L-Aspartate => Iminoaspartate. L-Aspartate + Oxygen <=> Iminoaspartate + Hydrogen peroxide (R00481, EC 1.4.3.16). Catalysed by L-aspartate oxidase: nadB (IALB_1585).
(2) Iminoaspartate => Quinolinate. Quinolinate + 2 H2O + Orthophosphate <=> Iminoaspartate + Glycerone phosphate (R04292, EC 2.5.1.72). Catalysed by quinolinate synthase: nadA (IALB_0821).
(3) Quinolinate => Nicotinate D-ribonucleotide. Nicotinate D-ribonucleotide + Diphosphate + CO2 <=> Quinolinate + 5-Phospho-alpha-D-ribose 1-diphosphate (R03348, EC 2.4.2.19). Catalysed by nicotinate-nucleotide pyrophosphorylase (carboxylating): nadC (IALB_0749).
(4) Nicotinate D-ribonucleotide <=> Deamino-NAD+. ATP + Nicotinate D-ribonucleotide <=> Diphosphate + Deamino-NAD+ (R03005, EC 2.7.7.18). Catalysed by nicotinate-nucleotide adenylyltransferase: nadD (IALB_2001).
(5) Deamino-NAD+ => NAD+. ATP + Deamino-NAD+ + Ammonia <=> AMP + Diphosphate + NAD+ (R00189, EC 6.3.1.5). Catalysed by NAD+ synthase: nadE (IALB_2491). Alternatively: ATP + Deamino-NAD+ + L-Glutamine + H2O <=> AMP + Diphosphate + NAD+ + L-Glutamate (R00257, EC 6.3.5.1). Catalysed by NAD+ synthase (glutamine-hydrolysing): nadE (IALB_1499).

[Further reactions]
Succinate semialdehyde => Succinate. Succinate semialdehyde + NAD+ + H2O <=> Succinate + NADH + H+ (R00713, EC 1.2.1.16). Catalysed by succinate-semialdehyde dehydrogenase / glutarate-semialdehyde dehydrogenase: gabD (IALB_2246).
Succinate semialdehyde => Succinate. Succinate semialdehyde + NADP+ + H2O <=> Succinate + NADPH + H+ (R00714, EC 1.2.1.16, 1.2.1.79). Catalysed by succinate-semialdehyde dehydrogenase / glutarate-semialdehyde dehydrogenase: gabD.
Nicotinate D-ribonucleotide => Nicotinate D-ribonucleoside. Nicotinate D-ribonucleotide + H2O <=> Nicotinate D-ribonucleoside + Orthophosphate (R03346, EC 3.1.3.5). Catalysed by 5'/3'-nucleotidase: IALB_2380.
Nicotinate D-ribonucleoside <=> Nicotinate. Nicotinate D-ribonucleoside + Orthophosphate <=> Nicotinate + alpha-D-Ribose 1-phosphate + H+ (R02295, EC 2.4.2.1). Catalysed by purine-nucleoside phosphorylase: punA (IALB_0471), IALB_0836.
Nicotinamide D-ribonucleotide <=> NAD+. ATP + Nicotinamide D-ribonucleotide <=> Diphosphate + NAD+ (R00137, EC 2.7.7.18). Catalysed by nicotinate-nucleotide adenylyltransferase: nadD.
NAD+ => NADP+. ATP + NAD+ <=> ADP + NADP+ (R00104, EC 2.7.1.23). Catalysed by NAD+ kinase: IALB_3073.
NAD+ => Nicotinamide. NAD+ + Histone N6-acetyl-L-lysine + H2O <=> Nicotinamide + Histone-L-lysine + O-Acetyl-ADP-ribose + H+ (R10633, EC 2.3.1.286). Catalysed by NAD-dependent protein deacetylase/lipoamidase: npdA (IALB_0336).
NAD+ => Nicotinamide. NAD+ + Protein N6-acetyl-L-lysine + H2O <=> Nicotinamide + Protein lysine + O-Acetyl-ADP-ribose + H+ (R10634, EC 2.3.1.286). Catalysed by NAD-dependent protein deacetylase/lipoamidase: npdA.
NAD+ <=> NADP+. NADPH + NAD+ + H+ <=> NADP+ + NADH + H+ (R13176, EC 7.1.1.1). Catalysed by proton-translocating NAD(P)+ transhydrogenase subunit alpha: pntA (IALB_1046), pntA (IALB_1047); proton-translocating NAD(P)+ transhydrogenase subunit beta: pntB (IALB_1048).
Nicotinamide D-ribonucleotide => Nicotinamide-beta-riboside. Nicotinamide D-ribonucleotide + H2O <=> Nicotinamide-beta-riboside + Orthophosphate (R02323, EC 3.1.3.5). Catalysed by 5'/3'-nucleotidase: IALB_2380.
Nicotinamide-beta-riboside <=> Nicotinamide. Nicotinamide-beta-riboside + Orthophosphate <=> Nicotinamide + alpha-D-Ribose 1-phosphate (R02294, EC 2.4.2.1). Catalysed by purine-nucleoside phosphorylase: punA, IALB_0836.

This pathway is Nicotinate and nicotinamide metabolism - Ignavibacterium album.
KEGG pathway ial00760
Class: Metabolism > Metabolism of cofactors and vitamins

[Modules complete in this genome]
NAD biosynthesis, aspartate => quinolinate => NAD (M00115)
